quercetin gentiotetraside biosynthesis

Organism: Eucalyptus grandis
Source: EgrandisCyc enzyme list, placed on PMN pathways by enzyme name (computationally predicted pathway/genome database)

Reactions in order:
1. quercetin + UDP-α-D-glucose => UDP + quercetin-3-O-β-D-glucoside + H+ (EC 2.4.1.91; RXN1F-462)
   enzyme: quercetin 3-O-glucosyltransferase, encoded by Eucgr.G02440, Eucgr.G01414, Eucgr.G02439, Eucgr.G02410, Eucgr.G02415, Eucgr.A00938, Eucgr.A00945, Eucgr.L02614, Eucgr.A00927, Eucgr.A02699, Eucgr.A00941, Eucgr.A02694, Eucgr.A01139, Eucgr.A02703, Eucgr.A00940, Eucgr.A00936, Eucgr.A02238, Eucgr.D00097, Eucgr.B02291, Eucgr.I00448, Eucgr.B02292, Eucgr.I00450, Eucgr.B00652, Eucgr.I00449, Eucgr.B00655, Eucgr.B00649, Eucgr.B00650, Eucgr.B00651, Eucgr.E04315, Eucgr.I01117, Eucgr.E02950, Eucgr.I00493, Eucgr.I00497, Eucgr.I01120, Eucgr.E04316, Eucgr.I00494, Eucgr.I01116, Eucgr.I00445, Eucgr.J01962, Eucgr.J01971, Eucgr.J01973, Eucgr.I01115, Eucgr.J01922, Eucgr.I00446, Eucgr.J01963, Eucgr.I00410, Eucgr.I00492, Eucgr.J01967, Eucgr.J01968, Eucgr.I01123, Eucgr.C01648, Eucgr.C01905, Eucgr.C01900, Eucgr.K01350
2. quercetin-3-O-β-D-glucoside + UDP-α-D-glucose => quercetin-3-gentiobioside + UDP (EC 2.4.1; RXN-13797)
   enzyme: quercetin-3-glucoside 1,6-glucosyltransferase, encoded by Eucgr.B03886, Eucgr.J00447
3. UDP-α-D-glucose + quercetin-3-gentiobioside => quercetin-3-gentiotrioside + UDP + H+ (EC 2.4.1.-; RXN-13798)
   enzyme: quercetin-3-gentiobioside 1,6-glucosyltransferase, encoded by Eucgr.B03886, Eucgr.J00447
4. UDP-α-D-glucose + quercetin-3-gentiotrioside => quercetin-3-gentiotetraside + UDP + H+ (EC 2.4.1.-; RXN-13799)
   enzyme: quercetin-3-gentiotioside 1,6-glucosyltransferase, encoded by Eucgr.B03886, Eucgr.J00447

Genes (56): Eucgr.G02440, Eucgr.G01414, Eucgr.G02439, Eucgr.G02410, Eucgr.G02415, Eucgr.A00938, Eucgr.A00945, Eucgr.L02614, Eucgr.A00927, Eucgr.A02699, Eucgr.A00941, Eucgr.A02694, Eucgr.A01139, Eucgr.A02703, Eucgr.A00940, Eucgr.A00936, Eucgr.A02238, Eucgr.D00097, Eucgr.B02291, Eucgr.I00448, Eucgr.B02292, Eucgr.I00450, Eucgr.B00652, Eucgr.I00449, Eucgr.B00655, Eucgr.B00649, Eucgr.B00650, Eucgr.B00651, Eucgr.E04315, Eucgr.I01117, Eucgr.E02950, Eucgr.I00493, Eucgr.I00497, Eucgr.I01120, Eucgr.E04316, Eucgr.I00494, Eucgr.I01116, Eucgr.I00445, Eucgr.J01962, Eucgr.J01971, Eucgr.J01973, Eucgr.I01115, Eucgr.J01922, Eucgr.I00446, Eucgr.J01963, Eucgr.I00410, Eucgr.I00492, Eucgr.J01967, Eucgr.J01968, Eucgr.I01123, Eucgr.C01648, Eucgr.C01905, Eucgr.C01900, Eucgr.K01350, Eucgr.B03886, Eucgr.J00447

Identifier: PWY-7137
Pathway class: Flavonol Biosynthesis
Linked pathways: quercetin -> flavonol biosynthesis
Expected taxonomic range: Magnoliopsida
Expected taxonomic range: Magnoliopsida
References: PMID 11130659, 20921162, 17935117, 19075837, 16137727, 12946402, 10973093, 14644434, 15842621, 19561332, 17940060

Summary (from the reference record of this pathway):
Flavonoids belong to one of the best studied secondary metabolite classes because of the important roles they play in a plants life and the beneficiary effects they have on human health. The functions of the widely-distributed flavonoids are variegated and often distinct from each other within the plant kingdom reaching from pigmentation, pollinator attraction and UV screen to acting as signaling molecules between species, regulatory and hormonal functions and defense [PMID 11130659] [PMID 20921162]. Flavonoids exhibit antioxidant, antiallergenic, anti-inflammatory, anti-cancer and neuropharmacological activities [PMID 17935117] [PMID 19075837] which have been extensively exploited for long-term health benefits in humans. The vast structural diversity of flavonoids (~9000 compounds) can be attributed to modifications of the flavonoid core skeleton by e.g. glycolysation, acylation, methylation, prenylation and hydroxylation [PMID 16137727] [PMID 12946402]. Glycosylation not only contributes to the variety and complexity of flavonoids but also enhances their water solubility and consequently improves their chemical stability, metabolic availability and bioactivity [PMID 10973093]. Glycosyltransferases which attach additional sugar groups to existing sugar moieties of glucosides are less frequently reported in the literature despite the fact that the resulting compounds have been shown to further increase water solubility [PMID 14644434] and participate in the modification of physiological traits like color [PMID 15842621] and taste (see naringenin glycoside biosynthesis). The formation of quercetin gentiotetroside is based on the catalytic activity of a flavonol 1,6-glucosyltransferase which sequentially elongates the glucosidic side-chain of quercetin-3-glucoside by 1,6-addition of β-D-glucose to the respective terminal β-D-glucose of the growing gentioside (this pathway), (+)-sesaminol 2-O-β-D-glucoside (see sesaminol glucoside biosynthesis) and curcumin monoglucoside (see curcumin glucoside biosynthesis). The flavonol 1,6-glucosyltransferase (UGT3) did not express activity towards aglycones but accepted other monoglucosylated flavonols such as myricetin 3-O-glucoside and kaempferol-3-glucoside, the flavone glucosides apigenin 7-O-β-D-glucoside and luteolin 7-O-glucoside and the flavanone glucoside genistin forming the corresponding gentiobiosides with varying catalytic efficiency [PMID 19561332] [PMID 17940060]. However, phenolic gentiosides have not yet been identified in Catharanthus roseus and the in vivo activity of UGT3 remains to be shown.
